A KEGG organism pathway
Organism: Mycobacterium xenopi (Prokaryotes > Bacteria > Actinomycetota > Mycobacterium)
Projected from a reference pathway through KEGG orthologs, so not all of it need apply to this organism.

[Genes]
* MYXE_29860: hypothetical protein [K03072]
* secF (MYXE_29850): protein translocase subunit SecF [K03074]
* secE (MYXE_40430): protein translocase subunit SecE [K03073]
* secG (MYXE_28880): putative protein-export membrane protein SecG [K03075]
* secY (MYXE_39420): protein translocase subunit SecY [K03076]
* yajC (MYXE_29880): preprotein translocase subunit YajC [K03210]
* yidC (MYXE_48960): membrane protein insertase YidC [K03217]
* secA2 (MYXE_25860): protein translocase subunit SecA 2 [K03070; EC 7.4.2.8]
* secA1 (MYXE_36810): protein translocase subunit SecA 1 [K03070; EC 7.4.2.8]
* ftsY (MYXE_33520): signal recognition particle receptor FtsY [K03110]
* ffh (MYXE_33440): signal recognition particle protein [K03106; EC 3.6.5.4]
* tatA (MYXE_23340): Sec-independent protein translocase protein TatA [K03116]
* tatB (MYXE_15450): sec-independent protein translocase protein TatB [K03117]
* tatC (MYXE_23350): Sec-independent protein translocase protein TatC [K03118]

Name of this pathway: Bacterial secretion system - Mycobacterium xenopi
KEGG pathway mxe03070
Class: Environmental Information Processing > Membrane transport
